Target: GNG12
Organism: Homo sapiens
Evidence: text mining, prediction, high-throughput screens or automatic expansion of pathway diagrams; not curated as such by hand
Identifier: Q9UBI6
Protein name: Guanine nucleotide-binding protein G(I)/G(S)/G(O) subunit gamma-12

Text-mined or predicted regulation:
- TP53 (Cellular tumor antigen p53) regulates transcription of GNG12 [PAZAR, DoRothEA confidence D; PMID 21394211]
- Transcription factors without a cited paper, each regulates transcription of GNG12: CEBPA, CTCF, EGR1, FOS, FOXA1, GATA3, HNF4A, MITF, SOX2, TAL1, ZNF263 [PAZAR, DoRothEA confidence D]; CEBPG, DUX4, HES1, NR1H2, SIX2, ZNF584, ZNF589, ZNF766 [ReMap, DoRothEA confidence D]; GATA2 [ENCODE-proximal, PAZAR, DoRothEA confidence D]; KLF3 [ARACNe-GTEx, ReMap, DoRothEA confidence C]; PPARG [JASPAR, ReMap, DoRothEA confidence C]; STAT1 [JASPAR, PAZAR, DoRothEA confidence C]; TFAP2C [HOCOMOCO, PAZAR, DoRothEA confidence C]